Reactions with no subsystem in Fusobacterium hwasookii ChDC F206
Subsystem of 1307443.5 (emmamglass/PATHGENN), a genome-scale metabolic model of Fusobacterium hwasookii ChDC F206. It holds 75 reactions and 70 genes.
The model names genes by KEGG entries, such as alus:STSP2_00020. These are probably homologs, not this organism's own genes.

- Adenylylselenate + ATP <=> 3'-Phosphoadenylylselenate + ADP + H+ in the cytosol. ATP:adenylylsulfate 3'-phosphotransferase (EC 2.7.1.25), encoded by alus:STSP2_00020 or nmv:NITMOv2_0338 or azm:DM194_02820 or brk:CWS35_01960.
- Vitamin K + NADH + H+ <=> Reduced Vitamin K + NAD in the cytosol. NADH:(quinone-acceptor) oxidoreductase (EC 1.6.5.2), encoded by bcz:BCE33L3128 or nth:Nther_0880.
- Purine + Ribose 1-phosphate => Nebularine + Phosphate in the cytosol. Purine-Nucleoside:Phosphate Ribosyltransferase (EC 2.4.2.1), encoded by apv:Apar_0977 or fhw:RN87_05250.
- H2S2O3 + O-Acetyl-L-serine + trdrd <=> Acetate + H+ + Sulfite + L-Cysteine + trdox in the cytosol. O3-Acetyl-L-serine acetate-lyase (adding hydrogen sulfide) (EC 2.5.1.47, 2.5.1.49), encoded by fhw:RN87_10880 or fhw:RN87_09400 or fhw:RN87_04200 or fhw:RN87_08290.
- Citrate <=> Acetate + Oxaloacetate in the cytosol. Citrate Oxaloacetate-Lyase (Forming Acetate From The Pro-S Carboxymethyl Group Of Citrate) (EC 4.1.3.6), encoded by fhw:RN87_04850 or fhw:RN87_04860 or fhw:RN87_04855.
- Citrate (pro-3S)-lyase (thiol form) + ATP + Acetate <=> Citrate (pro-3S)-lyase (acetyl form) + PPi + AMP + H+ in the cytosol. Acetate:citrate-(pro-3S)-lyase(thiol-form) ligase (AMP-forming) (EC 6.2.1.22), encoded by fhw:RN87_10050.
- 3 H2O + NADP + H2S <=> NADPH + 5 H+ + Sulfite in the cytosol. Hydrogen Sulfide Nadp Oxidoreductase, encoded by fne:FSDG_00522 or fhw:RN87_06705 or fhw:RN87_06700.
- L-Cysteine + O-Succinyl-L-homoserine => Cystathionine + Succinate + H+ in the cytosol. O-Succinylhomoserine (Thiol)-Lyase (EC 2.5.1.48), encoded by fhw:RN87_10765.
- 0.5 L-Alanine + 0.25 L-Arginine + 0.5 L-Asparagine + 0.5 L-Aspartate + 0.05 L-Cysteine + 0.25 L-Glutamine + 0.5 L-Glutamate + 0.5 Glycine + 0.05 L-Histidine + 0.5 L-Isoleucine + 0.5 L-Leucine + 0.5 L-Lysine + 0.25 L-Methionine + 0.5 L-Phenylalanine + 0.25 L-Proline + 0.5 L-Serine + 0.5 L-Threonine + 0.05 L-Tryptophan + 0.25 L-Tyrosine + 0.5 L-Valine + H2O + 20 ATP => Protein biosynthesis + 20 ADP + 20 Phosphate in the cytosol. Protein biosynthesis, no gene assigned.
- 0.4 Protein biosynthesis + 0.15 RNA transcription + 0.05 DNA replication + 0.05 Lipid + 0.2 Cofactor Pool + 20 H2O + 20 ATP => Biomass + 20 ADP + 20 Phosphate in the cytosol. Biomass Reaction, no gene assigned.
- N-Acetyl-beta-D-glucosamine + ATP <=> 2-acetamido-2-deoxy-1-O-phosphonato-alpha-D-glucopyranose + ADP + H+ in the cytosol. ATP:N-acetyl-D-glucosamine 1-phosphotransferase (EC 2.7.1.162), encoded by hdi:HDIA_0030 or sgn:SGRA_0649.
- CTP + tRNA with a 3' cytidine <=> tRNA with a 3' CC + PPi + H+ in the cytosol. CTP:tRNA cytidylyltransferase (EC 2.7.7.72), encoded by hmo:HM1_1881 or fhw:RN87_10950 or jda:BW727_100661.
- tRNA with a 3' CC + ATP <=> tRNA with a 3' CCA end + PPi + H+ in the cytosol. ATP:tRNA adenylyltransferase (EC 2.7.7.72), encoded by hmo:HM1_1881 or fhw:RN87_10950 or jda:BW727_100661.
- 2-Hydroxyethyl-ThPP + Pyruvate <=> (2S)-2-hydroxy-2-methyl-3-oxobutanoate + TPP in the cytosol. (S)-2-Acetolactate pyruvate-lyase (carboxylating) (EC 2.2.1.6), encoded by fhw:RN87_01990 or fhw:RN87_01985.
- 2-Oxobutyrate + 2-Hydroxyethyl-ThPP <=> 2-Aceto-2-hydroxybutanoate + TPP in the cytosol. (S)-2-Aceto-2-hydroxybutanoate pyruvate-lyase (carboxylating) (EC 2.2.1.6), encoded by fhw:RN87_01990 or fhw:RN87_01985.
- Pyruvate + 2-Hydroxyethyl-ThPP <=> TPP + ALCTT in the cytosol. 2-Acetolactate pyruvate-lyase (carboxylating) (EC 2.2.1.6), encoded by fhw:RN87_01990 or fhw:RN87_01985.
- Base Q + tRNA guanine <=> tRNA queuine + Guanine in the cytosol. tRNA-guanine:queuine tRNA-ribosyltransferase (EC 2.4.2.29), encoded by fhw:RN87_04300 or psf:PSE_3210.
- Cobalt-precorrin 6B + 2 S-Adenosyl-L-methionine <=> Cobalt-precorrin 8 + CO2 + 2 S-Adenosyl-homocysteine + H+ in the cytosol. precorrin-6Y C5,15-methyltransferase (decarboxylating) (EC 2.1.1.132), encoded by fhw:RN87_06900 or fhw:RN87_06910.
- 2 GTP <=> cdiGMP + 2 PPi + 2 H+ in the cytosol. Pled (EC 2.7.7.65), encoded by dap:Dacet_1843 or gtl:EP073_00665 or ddf:DEFDS_0225 or cpaf:C6V80_04745 or nam:NAMH_0079 or slac:SKTS_23530 or mbu:Mbur_1899.
- H2O + Adenosine 3-5-bisphosphate => Phosphate + AMP in the cytosol. 3'(2'),5'-BISPHOSPHATE-NUCLEOTIDASE-RXN (EC 3.1.3.7), encoded by dat:HRM2_10850 or pdf:CD630DERM_13110 or fhw:RN87_07995.
- N-Acetylmuramoyl-Ala + H2O <=> N-Acetyl-D-muramoate + L-Alanine in the cytosol. N-Acetylmuramoyl-Ala amidohydrolase (EC 3.5.1.28), encoded by srq:SR187_6300 or fne:FSDG_00794 or fhw:RN87_05245 or fhw:RN87_10730 or fnu:FN0164.
- Aldoxime <=> R-CN + H2O in the cytosol. Acetaldehyde oxime hydro-lyase (EC 4.99.1.5), encoded by noh:G5V57_16060.
- Lipoamide + H+ + 3-Methyl-2-oxobutanoate => S-(2-Methylpropionyl)-dihydrolipoamide + CO2 in the cytosol. 3-Methyl-2-Oxobutanoate:Lipoamide Oxidoreductase(Decarboxylating And Acceptor-2-Methylpropanoylating) (EC 1.2.4.4), encoded by stq:Spith_2022 or sta:STHERM_c19760.
- 2-Oxo-3-methylvalerate + H+ + Lipoamide <=> S-(2-Methylbutanoyl)-dihydrolipoamide + CO2 in the cytosol. 2-oxoisovalerate dehydrogenase, putative / 3-methyl-2-oxobutanoate dehydrogenase, putative / branched-chain alpha-keto acid dehydrogenase E1 alpha subunit, putative (EC 1.2.4.4), encoded by stq:Spith_2022 or sta:STHERM_c19760.
- H2O + ATP + Selenomethionine <=> Se-Adenosylselenomethionine + Phosphate + PPi + H+ in the cytosol. Atp:L-Selenomethione S-Adenosyltransferase (EC 2.5.1.6), encoded by fhw:RN87_09840.
- dTDPglucose <=> dTDP-galactose in the cytosol. dTDPglucose 4-epimerase (EC 5.1.3.2), encoded by fhw:RN87_02310.
- NADH + FAD + H+ <=> FADH2 + NAD in the cytosol. Fadh2:Nad+ Oxidoreductase (EC 1.5.1.37), encoded by phs:C2L64_40515.
- tRNA uridine + C15812 + ATP <=> tRNA containing s2U + C15811 + PPi + AMP in the cytosol. [enzyme]-S-sulfanylcysteine:tRNA-uridine sulfurtransferase(ATP-hydrolysing) (EC 2.8.1.4), encoded by fhw:RN87_03535 or rxy:Rxyl_1354 or fhw:RN87_05840 or fhw:RN87_07095.
- NADH + H+ + Oxidized glutathione <=> NAD + 2 GSH in the cytosol. glutathione-disulfide reductase (EC 1.8.1.7), encoded by llm:llmg_2331.
- 2-Propyn-1-al + H2O + NAD <=> Propynoate + NADH + 2 H+ in the cytosol. 2-Propyn-1-al:NAD+ oxidoreductase (EC 1.2.1.3), encoded by fhw:RN87_05310.
- 3alpha,7alpha-Dihydroxy-5beta-cholestan-26-al + H2O + NAD <=> 3alpha,7alpha-Dihydroxy-5beta-cholestanate + NADH + 2 H+ in the cytosol. 3alpha,7alpha-Dihydroxy-5beta-cholestan-26-al:NAD+ oxidoreductase (EC 1.2.1.3), encoded by fhw:RN87_05310.
- H+ + 5 PRPP + 3 Quinolinate => 13 CO + 6 PPi + 3 Nicotinate ribonucleotide in the cytosol. Nicotinate Nucleotide Pyrophosphate Phosphoribosyltransferase Carboxylating, encoded by fhw:RN87_02195.
- NAD + 4-(Phosphonooxy)-threonine => NADH + CO2 + 3-Amino-2-oxopropyl phosphate in the cytosol. 4-(phosphonooxy)threonine:NAD oxidoreductase (EC 1.1.1.262), encoded by rhk:Kim5_PC00514.
- Undecaprenyl phosphate alpha-L-Ara4N + kdo2-lipid a <=> alpha-Kdo-(2->4)-alpha-Kdo-(2->6)-[4-P-L-Ara4N]-lipid A + (2Z,6Z,10Z,14Z,18Z,22Z,26Z,30Z,34E,38E)-3,7,11,15,19,23,27,31,35,39,43-undecamethyltetratetraconta-2,6,10,14,18,22,26,30,34,38,42-undecaen-1-yl phosphate in the cytosol. 4-amino-4-deoxy-alpha-L-arabinopyranosyl ditrans,octacis-undecaprenyl phosphate:KDO2-lipid A 4-amino-4-deoxy-alpha-L-arabinopyranosyltransferase (EC 2.4.2.43), encoded by oaq:DZC78_05535.
- (2Z,6Z,10Z,14Z,18Z,22Z,26Z,30Z,34E,38E)-3,7,11,15,19,23,27,31,35,39,43-undecamethyltetratetraconta-2,6,10,14,18,22,26,30,34,38,42-undecaen-1-yl phosphate + UDP-glucose <=> alpha-D-Glucopyranosyl-diphospho-ditrans,octacis-undecaprenol + UMP in the cytosol. UDP-glucose:ditrans,octacis-undecaprenyl-phosphate glucose phosphotransferase (EC 2.7.8.31), encoded by met:M446_4990.
- Lipid IV(A) + Undecaprenyl phosphate alpha-L-Ara4N <=> Lipid IIA + (2Z,6Z,10Z,14Z,18Z,22Z,26Z,30Z,34E,38E)-3,7,11,15,19,23,27,31,35,39,43-undecamethyltetratetraconta-2,6,10,14,18,22,26,30,34,38,42-undecaen-1-yl phosphate in the cytosol. Undecaprenyl Phosphate-Alpha-L-Ara4N Transferase (EC 2.4.2.43), encoded by oaq:DZC78_05535.
- kdo2-lipid iva + Undecaprenyl phosphate alpha-L-Ara4N <=> 4'-alpha-L-Ara4N-alpha-KDO-(2->4)-alpha-KDO-(2->6)-lipid IVA + (2Z,6Z,10Z,14Z,18Z,22Z,26Z,30Z,34E,38E)-3,7,11,15,19,23,27,31,35,39,43-undecamethyltetratetraconta-2,6,10,14,18,22,26,30,34,38,42-undecaen-1-yl phosphate in the cytosol. Undecaprenyl Phosphate-Alpha-L-Ara4N Transferase (EC 2.4.2.43), encoded by oaq:DZC78_05535.
- N-Acyl-L-homoserine lactone + H2O <=> N-Acyl-L-homoserine + H+ in the cytosol. N-acyl-L-homoserine-lactone lactonohydrolase (EC 3.1.1.81), encoded by slp:Slip_0667.
- Monocarboxylic acid amide + H2O <=> NH3 + Carboxylic acid in the cytosol. Monocarboxylic acid amide amidohydrolase (EC 3.5.1.4), encoded by vei:Veis_0353 or lagg:B0E33_10030.
- Carboxybiotin-carboxyl-carrier protein + Acetyl-CoA <=> Malonyl-CoA + Holo-[carboxylase] in the cytosol. Acetyl-Coa Carboxylase (Biotin-Dependent) (EC 6.4.1.2), encoded by fhw:RN87_05110 or fhw:RN87_05105.
- 16 NADPH + Acetyl-CoA + 23 H+ + 8 Malonyl-CoA => ocdca + 7 H2O + 16 NADP + 9 CoA + 8 CO2 in the cytosol. B-Ketoacyl Synthetase (Octadecanoate), no gene assigned.
- 1,2-dioctadecanoyl-sn-glycerol 3-phosphate + H2O <=> 2-octadecanoyl-sn-glycerol 3-phosphate + H+ + ocdca in the cytosol. Phospholipase A1 (phosphatidate, n-C18:0) (periplasm) (EC 3.1.1.32), no gene assigned.
- H2O + 2-octadecanoyl-sn-glycerol 3-phosphate <=> 2 H+ + Glycerol-3-phosphate + ocdca in the cytosol. Lysophospholipase L2 (2-acylglycerophosphotidate, n-C18:0) (EC 3.1.1.5), no gene assigned.
- 2-hexadecanoyl-sn-glycerol 3-phosphate + H2O <=> 2 H+ + Glycerol-3-phosphate + Palmitate in the cytosol. Lysophospholipase L2 (2-acylglycerophosphotidate, n-C16:0) (EC 3.1.1.5), no gene assigned.
- Glycerol-3-phosphate + Myristoyl-ACP <=> ACP + 1-tetradecanoyl-sn-glycerol 3-phosphate in the cytosol. glycerol-3-phosphate acyltransferase (C14:0) (EC 2.3.1.15), no gene assigned.
- 1-tetradecanoyl-sn-glycerol 3-phosphate + H+ + Myristoyl-ACP <=> 1,2-ditetradecanoyl-sn-glycerol 3-phosphate + ACP in the cytosol. 1-tetradecanoyl-sn-glycerol 3-phosphate O-acyltransferase (n-C14:0) (EC 2.3.1.51), no gene assigned.
- 1,2-Diacyl-sn-glycerol ditetradecanoyl + ATP <=> 1,2-ditetradecanoyl-sn-glycerol 3-phosphate + ADP in the cytosol. diacylglycerol kinase (n-C14:0) (EC 2.7.1.107), no gene assigned.
- CDP-1,2-ditetradecanoylglycerol + H2O <=> CMP + H+ + 1,2-ditetradecanoyl-sn-glycerol 3-phosphate in the cytosol. CDP-Diacylglycerol pyrophostatase (n-C14:0) (EC 3.6.1.26), no gene assigned.
- CDP-1,2-ditetradecanoylglycerol + Glycerol-3-phosphate <=> CMP + Phosphatidylglycerophosphate ditetradecanoyl in the cytosol. Phosphatidylglycerol synthase (n-C14:0) (EC 2.7.8.5), no gene assigned.
- 0.005 Phosphatidylglycerophosphate ditetradecanoyl + 0.005 Phosphatidylglycerophosphate dihexadecanoyl + 0.005 Phosphatidylglycerol dioctadecanoyl + 0.005 Diglucosyl-1,2 dipalmitoylglycerol + 0.005 Diglucosyl-1,2 dimyristoylglycerol + 0.005 Monoglucosyl-1,2 dipalmitoylglycerol + 0.005 Monoglucosyl-1,2 dimyristoylglycerol => Lipid in the cytosol. Lipid composition, no gene assigned.
- Glycerol-3-phosphate + CDP-1,2-dihexadecanoylglycerol <=> CMP + Phosphatidylglycerophosphate dihexadecanoyl in the cytosol. Phosphatidylglycerol synthase (n-C16:0) (EC 2.7.8.5), no gene assigned.
- 1,2-dihexadecanoyl-sn-glycerol 3-phosphate + H2O <=> H+ + Palmitate + 2-hexadecanoyl-sn-glycerol 3-phosphate in the cytosol. Phospholipase A1 (phosphatidate, n-C16:0) (periplasm) (EC 3.1.1.32), no gene assigned.
- 14 NADPH + Acetyl-CoA + 20 H+ + 7 Malonyl-CoA => 6 H2O + 14 NADP + 8 CoA + 7 CO2 + Palmitate in the cytosol. B-Ketoacyl Synthetase (Palmitate, N-C16:0), no gene assigned.
- D-Glucuronyl-N-acetyl-1,3-beta-D-galactosaminylproteoglycan + UDP-N-acetyl-D-galactosamine <=> N-Acetyl-beta-D-galactosaminyl-1,4-beta-D-glucuronyl-N-acetyl-1,3- beta-D-galactosaminylproteoglycan + UDP in the cytosol. Udp-N-Acetyl-D-Galactosamine:D-Glucuronyl-N-Acetyl-1,3-Beta-D-Galactosaminylproteoglycan Beta-1,4-N-Acetylgalactosaminyltransferase (EC 2.4.1.175), encoded by this:HZT40_01845.
- N-Acetyl-beta-D-galactosaminyl-(1->4)-beta-D- glucuronosylproteoglycan + UDPglucuronate <=> beta-D-Glucuronosyl-(1->3)-N-acetyl-beta-D-galactosaminyl-(1->4)- beta-D-glucuronosylproteoglycan + UDP in the cytosol. Alpha-D-Glucuronate:N-Acetyl-Beta-D-Galactosaminyl-(1->4)-Beta-D-Glucuronosyl-Proteoglycan 3-Beta-Glucuronosyltransferase (EC 2.4.1.226), encoded by this:HZT40_01845.
- 4 Cytochrome c2+ + O2 + 4 H+ <=> 4 Cytochrome c3+ + 2 H2O in the cytosol. Cytochrome C Oxidase (EC 1.7.2.1, 1.9.3.1), encoded by hhy:Halhy_4875.
- 1,2-Diacyl-sn-glycerol dihexadecanoyl + UDP-glucose <=> Monoglucosyl-1,2 dipalmitoylglycerol + UDP in the cytosol. palmitoyl-UDP-glucosyltransferase (monoglucosyl), no gene assigned.
- UDP-glucose + Monoglucosyl-1,2 dipalmitoylglycerol <=> Diglucosyl-1,2 dipalmitoylglycerol + UDP in the cytosol. palmitoyl-UDP-glucosyltransferase (diglucosyl), no gene assigned.
- 0.5 CTP + 0.5 UTP + 2 ATP + 0.5 GTP + H2O => RNA transcription + 2 ADP + 2 Phosphate + PPi in the cytosol. RNA transcription, no gene assigned.
- 3 Reduced-flavodoxins + 4 O2 + 2 L-Arginine + 4 H+ <=> 2 NO + 3 Oxidized-flavodoxins + 4 H2O + 2 Citrulline in the cytosol. rxn40643_c (EC 1.14.14.47), no gene assigned.
- 3-Aminobutanoyl-CoA + 2-Oxoglutarate <=> L-Glutamate + Acetoacetyl-CoA in the cytosol. rxn43849_c (EC 2.6.1.111), no gene assigned.
- UDP-glucose + 1,2-Diacyl-sn-glycerol ditetradecanoyl <=> UDP + Monoglucosyl-1,2 dimyristoylglycerol in the cytosol. myristoyl-UDP-glucosyltransferase (monoglucosyl), no gene assigned.
- Monoglucosyl-1,2 dimyristoylglycerol + UDP-glucose <=> Diglucosyl-1,2 dimyristoylglycerol + UDP in the cytosol. myristoyl-UDP-glucosyltransferase (diglucosyl), no gene assigned.
- H2O [extracellular] + ATP [cytosol] + 2 K+ [extracellular] + 3 Na+ [extracellular] <=> 2 K+ [cytosol] + 3 Na+ [cytosol] + ADP [cytosol] + Phosphate [cytosol] + H+ [cytosol]. Sodium Pump (EC 3.6.3.9, 7.2.2.l), no gene assigned.
- 3 O2 + 6 H+ + ProtoporphyrinogenIX <=> 6 H2O + Protoporphyrin in the cytosol. Protoporphyrinogen oxidase (EC 1.3.3.4), no gene assigned.
- 40 H2O + 40 ATP + N2 + 12 Reduced-ferredoxins <=> 40 ADP + 40 Phosphate + 2 NH3 + 26 H+ + 3 H2 + 12 Oxidized-ferredoxins in the cytosol. rxn41598_c (EC 1.18.6.2), no gene assigned.
- CDP-1,2-dihexadecanoylglycerol + H2O <=> CMP + H+ + 1,2-dihexadecanoyl-sn-glycerol 3-phosphate in the cytosol. CDP-Diacylglycerol pyrophostatase (n-C16:0) (EC 3.6.1.26), no gene assigned.
- ATP + 1,2-Diacyl-sn-glycerol dihexadecanoyl <=> ADP + 1,2-dihexadecanoyl-sn-glycerol 3-phosphate in the cytosol. diacylglycerol kinase (n-C16:0) (EC 2.7.1.107), no gene assigned.
- ATP + Deoxycytidine => H+ + dCMP + dGDP in the cytosol. Deoxycytidine kinase (EC 2.7.1.74), no gene assigned.
- dATP + 0.5 dCTP + TTP + 0.5 dGTP + 4 ATP + H2O => DNA replication + 4 ADP + 4 Phosphate + PPi in the cytosol. DNA replication, no gene assigned.
- 0.005 BIOT + 0.005 PAN + 0.005 Pyridoxol + 0.005 Folate + 0.005 Nicotinamide + 0.005 ABEE + 0.005 Riboflavin + 0.005 Thiamin + 0.005 Co2+ + 0.005 Mn2+ + 0.005 Mg + 0.005 Na+ + 0.005 Ca2+ + 0.005 Fe2+ + 0.005 K+ + 0.005 Cl- + 0.005 Acetyl-CoA + 0.0005 CoA + 0.0005 FAD + 0.005 NAD + 0.005 NADH + 0.005 NADP + 0.005 NADPH + 0.005 ATP + 0.005 ADP + 0.5 Phosphate + 0.005 PPi + 0.005 GTP + 0.005 GDP => Cofactor Pool in the cytosol. Cofactor Pool, no gene assigned.
- Selenite + 7 H+ + 6 Reducedferredoxin <=> Selenide + 3 H2O + 6 Oxidizedferredoxin in the cytosol. Hydrogen-sulfide:ferredoxin oxidoreductase (EC 1.8.7.1), encoded by fhw:RN87_08145.
- 3 H2O + 3 NADPH + Selenide <=> 3 NADP + 10 H+ + Selenite in the cytosol. Hydrogen selenide:NADP+ oxidoreductase (EC 1.8.1.2), no gene assigned.
- 2 Phosphatidylglycerol dioctadecanoyl <=> cardiolipin tetraoctadecanoyl + Glycerol in the cytosol. cardiolipin synthase (periplasmic, n-C18:0), no gene assigned.
- cardiolipin tetraoctadecanoyl + H2O <=> 1,2-dioctadecanoyl-sn-glycerol 3-phosphate + Phosphatidylglycerol dioctadecanoyl in the cytosol. cardiolipin hydrolase (periplasm, n-C18:0), no gene assigned.